L-isoleucine biosynthesis in Zhouia amylolytica AD3

Class: Amino-acid biosynthesis. Proteins placed by automatic annotation (unreviewed entries).

Sub-pathway: 2-oxobutanoate from L-threonine
Step 1 of 1: threonine ammonia-lyase (EC 4.3.1.19). Genes: ilvA (P278_13940, W2UQR8)
  L-threonine = 2-oxobutanoate + NH4(+) [RHEA:22108]

Sub-pathway: L-isoleucine from 2-oxobutanoate
Step 1 of 4: acetolactate synthase (EC 2.2.1.6). Genes: P278_13970 (W2UNC6), P278_13960 (W2UNZ9)
  2 pyruvate + H(+) = (2S)-2-acetolactate + CO2 [RHEA:25249]
Step 2 of 4: ketol-acid reductoisomerase (NADP(+)) (EC 1.1.1.86); ketol-acid reductoisomerase [NAD(P)(+)] (EC 1.1.1.383). Genes: ilvC (P278_13950, W2UNU3)
  (2R)-2,3-dihydroxy-3-methylbutanoate + NADP(+) = (2S)-2-acetolactate + NADPH + H(+) [RHEA:22068]
  (2R,3R)-2,3-dihydroxy-3-methylpentanoate + NADP(+) = (S)-2-ethyl-2-hydroxy-3-oxobutanoate + NADPH + H(+) [RHEA:13493]
Step 3 of 4: dihydroxy-acid dehydratase (EC 4.2.1.9). Genes: ilvD (P278_13980, W2UQA2)
  (2R,3R)-2,3-dihydroxy-3-methylpentanoate = (S)-3-methyl-2-oxopentanoate + H2O [RHEA:27694]
  (2R)-2,3-dihydroxy-3-methylbutanoate = 3-methyl-2-oxobutanoate + H2O [RHEA:24809]
Step 4 of 4: branched-chain-amino-acid transaminase (EC 2.6.1.42). Genes: P278_19690 (W2UMM8)
  L-leucine + 2-oxoglutarate = 4-methyl-2-oxopentanoate + L-glutamate [RHEA:18321]
  L-isoleucine + 2-oxoglutarate = (S)-3-methyl-2-oxopentanoate + L-glutamate [RHEA:24801]
  L-valine + 2-oxoglutarate = 3-methyl-2-oxobutanoate + L-glutamate [RHEA:24813]
